# O-Antigen nucleotide sugar biosynthesis - Trichoderma atroviride
KEGG pathway tatv00541
Organism: Trichoderma atroviride (Eukaryotes > Fungi > Ascomycetes > Sordariomycetes)
The steps and any description are KEGG's general ones. This genome's genes are matched to them by orthology.
Class: Metabolism > Glycan biosynthesis and metabolism

UDP-L-Rha biosynthesis, UDP-Glc => UDP-L-Rha (module M01021, partly present)
Step 1: UDP-glucose => UDP-4-dehydro-6-deoxy-D-glucose. Reaction R00293. No gene is listed for this step.
Step 2: UDP-4-dehydro-6-deoxy-D-glucose <=> UDP-4-keto-rhamnose (R08704, EC 1.1.1.-, 5.1.3.-). Catalysed by 3,5-epimerase/4-reductase: TrAtP1_006648 (25786453).
Step 3: UDP-4-keto-rhamnose => UDP-L-rhamnose. UDP-4-keto-rhamnose + NADPH + H+ <=> UDP-L-rhamnose + NADP+ (R08705, EC 1.1.1.-). Catalysed by 3,5-epimerase/4-reductase: TrAtP1_006648.

Further reactions
* UDP-glucose => UDP-glucuronate. UDP-glucose + H2O + 2 NAD+ <=> UDP-glucuronate + 2 NADH + 2 H+ (R00286, EC 1.1.1.22). Catalysed by UDPglucose 6-dehydrogenase: TrAtP1_003008 (25776121).
* D-Mannose 1-phosphate <=> GDP-mannose. GTP + D-Mannose 1-phosphate <=> Diphosphate + GDP-mannose (R00885, EC 2.7.7.13). Catalysed by mannose-1-phosphate guanylyltransferase: TrAtP1_002758 (25781431), TrAtP1_008890 (25781744); mannose-1-phosphate guanylyltransferase: TrAtP1_007507 (25775666).
* Ferricytochrome b5 => Ferrocytochrome b5. NADH + 2 Ferricytochrome b5 <=> NAD+ + 2 Ferrocytochrome b5 + H+ (R00100, EC 1.6.2.2). Catalysed by cytochrome-b5 reductase: TrAtP1_011896 (25774903), TrAtP1_005042 (25780403), TrAtP1_000607 (25781019), TrAtP1_006450 (25782386).
* D-Glucose 1-phosphate <=> UDP-glucose. UTP + D-Glucose 1-phosphate <=> Diphosphate + UDP-glucose (R00289, EC 2.7.7.9). Catalysed by UTP--glucose-1-phosphate uridylyltransferase: TrAtP1_000811 (25781062).
* N-Acetyl-alpha-D-glucosamine 1-phosphate => UDP-N-acetyl-alpha-D-glucosamine. UTP + N-Acetyl-alpha-D-glucosamine 1-phosphate <=> Diphosphate + UDP-N-acetyl-alpha-D-glucosamine (R00416, EC 2.7.7.23). Catalysed by UDP-N-acetylglucosamine/UDP-N-acetylgalactosamine diphosphorylase: TrAtP1_006510 (25782397).
